Target: Gcn1
Organism: Rattus norvegicus (translated from human by orthology)
Evidence: text mining, prediction, high-throughput screens or automatic expansion of pathway diagrams; not curated as such by hand
Identifier: F1LRI5

Text-mined or predicted regulation:
- Transcription factors without a cited paper, each regulates transcription of Gcn1: A0A8I5ZPH2 [ReMap, DoRothEA confidence D]; A6IHU9, A6KC47, Egr1, Esr1, Ets1, Foxa1, Hnf4a, Mitf [PAZAR, DoRothEA confidence D]; A6JL60, Tfap2a [ENCODE-proximal]; Nr2c2 [HOCOMOCO, ReMap, DoRothEA confidence C]; Srebf2 [ARACNe-GTEx, ReMap, DoRothEA confidence C]; Tfap2c [ENCODE-proximal, JASPAR, PAZAR, DoRothEA confidence C]